# Streptomycin biosynthesis - Pseudomonas multiresinivorans
KEGG pathway pmui00521
Organism: Pseudomonas multiresinivorans (Prokaryotes > Bacteria > other Gammaproteobacteria > Pseudomonas)
Projected from a reference pathway through KEGG orthologs, so not all of it need apply to this organism.
Class: Metabolism > Biosynthesis of other secondary metabolites

Streptomycin is an aminocyclitol-aminoglycoside antibiotic produced by Streptomyces griseus. Streptomycin consists of aminocyclitol (streptidine), 6-deoxyhexose (streptose), and N-methyl-L-glucosamine moieties, which are formed by independent biosynthetic pathways. All of the moieties are derived from D-glucose. The streptidine moiety is synthesized via myo-inositol, which is then oxidized at C-1 and transaminated to give scyllo-inosamine. After phosphorylation, the compound is transamidinated by arginine. The same procedure is repeated at the C-3 position. The streptose moiety is made from D-glucose via a dTDP-glucose pathway. The exact biosynthetic route for the N-methyl-L-glucosamine moiety is unknown, though the biosynthetic gene cluster have been proposed.

dTDP-L-Rha biosynthesis, Glc-1P => dTDP-L-Rha (module M00793, complete in this genome):
(1) D-Glucose 1-phosphate => dTDP-glucose. dTTP + D-Glucose 1-phosphate <=> Diphosphate + dTDP-glucose (R02328, EC 2.7.7.24). Catalysed by glucose-1-phosphate thymidylyltransferase: rfbA (G4G71_04385), rfbA (G4G71_04870).
(2) dTDP-glucose => dTDP-4-oxo-6-deoxy-D-glucose. dTDP-glucose <=> dTDP-4-oxo-6-deoxy-D-glucose + H2O (R06513, EC 4.2.1.46). Catalysed by dTDP-glucose 4,6-dehydratase: rfbB (G4G71_04880).
(3) dTDP-4-oxo-6-deoxy-D-glucose <=> dTDP-4-dehydro-beta-L-rhamnose (R06514, EC 5.1.3.13). Catalysed by dTDP-4-dehydrorhamnose 3,5-epimerase: rfbC (G4G71_04865).
(4) dTDP-4-dehydro-beta-L-rhamnose => dTDP-L-rhamnose. dTDP-L-rhamnose + NADP+ <=> dTDP-4-dehydro-beta-L-rhamnose + NADPH + H+ (R02777, EC 1.1.1.133). Catalysed by dTDP-4-dehydrorhamnose reductase: rfbD (G4G71_04875), G4G71_29045.

Further reactions:
- D-Glucose 1-phosphate <=> D-Glucose 6-phosphate (R08639, EC 5.4.2.2). Catalysed by phosphomannomutase / phosphoglucomutase: G4G71_03955.
- 1D-myo-Inositol 3-phosphate => myo-Inositol. 1D-myo-Inositol 3-phosphate + H2O <=> myo-Inositol + Orthophosphate (R01187, EC 3.1.3.25). Catalysed by myo-inositol-1(or 4)-monophosphatase: G4G71_09355.
- D-Glucose => D-Glucose 6-phosphate. ATP + D-Glucose <=> ADP + D-Glucose 6-phosphate (R00299, EC 2.7.1.2). Catalysed by glucokinase: G4G71_23725.

Modules complete in this genome:
- dTDP-L-Rha biosynthesis, Glc-1P => dTDP-L-Rha (M00793)
